Nucleotide salvage pathway in Olsenella uli DSM 7084
Subsystem of AGORA2 Olsenella uli DSM 7084, a genome-scale metabolic model of Olsenella uli DSM 7084, version 2.01. It holds 4 reactions and 4 genes.
Reactions are grouped by the subsystem they have in other AGORA2 strains.

1. Adenine Phosphoribosyltransferase (ADPT), EC 2.4.2.7, 2.4.2.8
   Adenine + 5-Phospho-alpha-D-ribose 1-diphosphate → AMP + Diphosphate  (cytoplasm)
   Genes: g.2670.peg.1797
   Rhea 16612; KEGG R00190; MetaNetX MNXR95482

2. Guanine Phosphoribosyltransferase (GUAPRT), EC 2.4.2.22, 2.4.2.7, 2.4.2.8
   Guanine + 5-Phospho-alpha-D-ribose 1-diphosphate → GMP + Diphosphate  (cytoplasm)
   Genes: g.2670.peg.1541
   Rhea 25427; KEGG R01229; MetaNetX MNXR100409

3. Hypoxanthine Phosphoribosyltransferase (Hypoxanthine) (HXPRT), EC 2.4.2.8
   Hypoxanthine + 5-Phospho-alpha-D-ribose 1-diphosphate → IMP + Diphosphate  (cytoplasm)
   Genes: g.2670.peg.1541
   Rhea 17976; KEGG R01132; MetaNetX MNXR100752

4. uracil phosphoribosyltransferase (UPPRT), EC 2.4.2.9
   5-Phospho-alpha-D-ribose 1-diphosphate + uracil → Diphosphate + UMP  (cytoplasm)
   Genes: g.2670.peg.602 and (g.2670.peg.602 or g.2670.peg.855)
   KEGG R00966; MetaNetX MNXR105142

Genes: g.2670.peg.1797, g.2670.peg.1541, g.2670.peg.602, g.2670.peg.855